Organism: Sphingobacterium corticibacterium. Proteins placed by automatic annotation (unreviewed entries).

Sub-pathway: 7,8-dihydroneopterin triphosphate from GTP
Step 1 of 1: GTP cyclohydrolase I (EC 3.5.4.16). Genes: folE (EWE74_14645, A0A4Q6XKC7)
  GTP + H2O = 7,8-dihydroneopterin 3'-triphosphate + formate + H(+) [RHEA:17473]

Pathway: 7,8-dihydroneopterin triphosphate biosynthesis (cofactor biosynthesis) in Sphingobacterium corticibacterium.
